# Protein biosynthesis > organelle machinery > mitochondrial ribosome > large ribosomal subunit proteome > component mtRPL13

Organism: Fragaria vesca
Source: MapMan bin assignment (PLAZA 5.0)

Genes assigned to this bin (2):
- FvH4_4g11850
- FvH4_6g53020

Identifier: 17.7.1.1.12
Parent bin: Protein biosynthesis > organelle machinery > mitochondrial ribosome > large ribosomal subunit proteome
